Sec pathway in Clostridium innocuum ATCC 14501

Genome GCF_012317185.1 (Erysipelotrichia); 7 of 9 orthologous groups present.

- SecA, Preprotein translocase subunit SecA (COG0653): G4D54_RS20405 (WP_002606071.1, 782 aa)
- SecE, Preprotein translocase subunit SecE (COG0690): G4D54_RS19935 (WP_002605976.1, 59 aa)
- SecG, Protein translocase subunit SecG (COG1314): G4D54_RS19905 (WP_002605970.1, 76 aa)
- SecY, Preprotein translocase subunit SecY (COG0201): G4D54_RS03870 (WP_002607435.1, 434 aa)
- Srp, Signal recognition particle GTPase Srp/Ffh (COG0541): G4D54_RS09665 (WP_002608907.1, 470 aa)
- FtsY, Signal recognition particle GTPase FtsY (COG0552): G4D54_RS12075 (WP_002609254.1, 323 aa)
- YidC, Membrane protein insertase Oxa1/YidC/SpoIIIJ (COG0706): G4D54_RS23075 (WP_002606675.1, 331 aa)
Not found in this genome: SecB (COG1952), Oxa1 (COG1422)
